# RNA processing > pre-mRNA splicing > U2-type-intron-specific major spliceosome > U2 small nuclear ribonucleoprotein particle (snRNP) > splicing factor 3A complex > component SF3A2

Organism: Helianthus annuus
Source: MapMan bin assignment (PLAZA 5.0)

Genes assigned to this bin (1):
- HanXRQChr13g0402661

Identifier: 16.2.1.2.3.2
Parent bin: RNA processing > pre-mRNA splicing > U2-type-intron-specific major spliceosome > U2 small nuclear ribonucleoprotein particle (snRNP) > splicing factor 3A complex
